Coccothraustes coccothraustes
=============================

Carbohydrate-active enzymes of this genome, by CAZy family (locus or protein name [GenBank protein]).
Taxonomy ID: 37609
Lineage: cellular organisms; Eukaryota; Opisthokonta; Metazoa; Eumetazoa; Bilateria; Deuterostomia; Chordata; Craniata; Vertebrata; Gnathostomata; Teleostomi; Euteleostomi; Sarcopterygii; Dipnotetrapodomorpha; Tetrapoda; Amniota; Sauropsida; Sauria; Archelosauria; Archosauria; Dinosauria; Saurischia; Theropoda; Coelurosauria; Aves; Neognathae; Neoaves; Telluraves; Australaves; Passeriformes; Passeroidea; Fringillidae; Carduelinae; Coccothraustes
Glycoside Hydrolases (GH) in 140 proteins; GlycosylTransferases (GT) in 363 proteins; Polysaccharide Lyases (PL) in 4 proteins; Carbohydrate Esterases (CE) in 5 proteins; Auxiliary Activitys (AA) in 2 proteins; Carbohydrate-Binding Modules (CBM) in 77 proteins

GH1
  BCOCO1EN1_LOCUS13025 (fragment) [CAN8208243.1]
  BCOCO1EN2_LOCUS2653 [CAN8187332.1]
  BCOCO1EN2_LOCUS13085 (fragment) [CAN8207687.1]
  BCOCO1EN1_LOCUS2859 [CAN8187343.1]
GH1+GH1
  BCOCO1EN1_LOCUS7156 [CAN8195914.1]
  BCOCO1EN2_LOCUS13132 [CAN8207734.1]
  BCOCO1EN2_LOCUS6908 [CAN8195866.1]
  BCOCO1EN1_LOCUS13063 [CAN8208319.1]
GH1+GH1+GH1
  BCOCO1EN1_LOCUS18494 (fragment) [CAN8218407.1]
GH2
  BCOCO1EN2_LOCUS7700 [CAN8197671.1]
  BCOCO1EN2_LOCUS13472 [CAN8208402.1]
  BCOCO1EN1_LOCUS7943 [CAN8197322.1]
  BCOCO1EN1_LOCUS13386 [CAN8208964.1]
GH3
  BCOCO1EN2_LOCUS9397 [CAN8200808.1]
  BCOCO1EN1_LOCUS9507 [CAN8200651.1]
GH13
  BCOCO1EN1_LOCUS18203 [CAN8217691.1]
  BCOCO1EN2_LOCUS17804 [CAN8217970.1]
  BCOCO1EN2_LOCUS17806 [CAN8217974.1]
  BCOCO1EN1_LOCUS18206 [CAN8217697.1]
  BCOCO1EN2_LOCUS11126 [CAN8204032.1]
  BCOCO1EN1_LOCUS10763 [CAN8203397.1]
GH13+GH133
  BCOCO1EN1_LOCUS18182 [CAN8217649.1]
  BCOCO1EN2_LOCUS17783 [CAN8217929.1]
GH18
  BCOCO1EN1_LOCUS18104 [CAN8217496.1]
  BCOCO1EN2_LOCUS17705 [CAN8217775.1]
  BCOCO1EN2_LOCUS9236 [CAN8200407.1]
  BCOCO1EN1_LOCUS9178 [CAN8199967.1]
GH18+CBM14
  BCOCO1EN1_LOCUS9179 [CAN8199968.1]
  BCOCO1EN2_LOCUS9235 [CAN8200406.1]
GH20
  BCOCO1EN1_LOCUS3143 [CAN8187911.1]
  BCOCO1EN1_LOCUS6447 [CAN8194269.1]
  BCOCO1EN1_LOCUS19987 [CAN8220292.1]
  BCOCO1EN2_LOCUS5938 [CAN8193851.1]
  BCOCO1EN2_LOCUS5096 [CAN8192202.1]
  BCOCO1EN2_LOCUS2944 [CAN8187914.1]
  BCOCO1EN1_LOCUS5292 [CAN8192225.1]
GH22
  BCOCO1EN2_LOCUS9127 [CAN8200298.1]
  BCOCO1EN1_LOCUS9262 [CAN8200079.1]
GH23
  BCOCO1EN2_LOCUS7185 [CAN8196419.1]
  BCOCO1EN1_LOCUS7425 [CAN8196453.1]
GH27
  BCOCO1EN1_LOCUS3288 [CAN8188402.1]
  BCOCO1EN1_LOCUS14797 [CAN8211498.1]
  BCOCO1EN2_LOCUS14525 [CAN8210797.1]
  BCOCO1EN2_LOCUS3413 [CAN8188735.1]
GH29
  BCOCO1EN1_LOCUS11055 [CAN8203981.1]
  BCOCO1EN1_LOCUS9423 [CAN8200485.1]
  BCOCO1EN2_LOCUS11441 [CAN8204661.1]
  BCOCO1EN2_LOCUS9312 [CAN8200638.1]
GH30
  BCOCO1EN2_LOCUS12437 [CAN8206316.1]
  BCOCO1EN2_LOCUS12436 [CAN8206314.1]
  BCOCO1EN1_LOCUS12310 [CAN8206798.1]
  BCOCO1EN1_LOCUS12309 [CAN8206797.1]
GH31
  BCOCO1EN2_LOCUS4975 [CAN8191960.1]
  BCOCO1EN2_LOCUS16079 [CAN8214207.1]
  BCOCO1EN2_LOCUS13512 (fragment) [CAN8208482.1]
  BCOCO1EN1_LOCUS16395 [CAN8214392.1]
  BCOCO1EN1_LOCUS19613 [CAN8219918.1]
  BCOCO1EN2_LOCUS5775 [CAN8193525.1]
  BCOCO1EN2_LOCUS14116 [CAN8210173.1]
  BCOCO1EN1_LOCUS13424 (fragment) [CAN8209040.1]
  BCOCO1EN1_LOCUS14413 [CAN8210730.1]
  BCOCO1EN1_LOCUS5168 [CAN8191977.1]
  BCOCO1EN1_LOCUS16743 [CAN8215088.1]
  BCOCO1EN1_LOCUS6231 [CAN8194053.1]
  BCOCO1EN1_LOCUS19612 [CAN8219917.1]
  BCOCO1EN2_LOCUS15733 [CAN8213525.1]
GH31+GH31
  BCOCO1EN2_LOCUS4121 [CAN8190202.1]
  BCOCO1EN1_LOCUS4330 [CAN8190417.1]
GH33
  BCOCO1EN1_LOCUS8972 [CAN8199500.1]
  BCOCO1EN1_LOCUS6518 [CAN8194634.1]
  BCOCO1EN1_LOCUS8919 [CAN8199447.1]
  BCOCO1EN2_LOCUS8722 [CAN8199590.1]
  BCOCO1EN2_LOCUS8780 [CAN8199678.1]
GH35
  BCOCO1EN2_LOCUS1104 [CAN8182930.1]
  BCOCO1EN1_LOCUS8820 [CAN8199138.1]
  BCOCO1EN2_LOCUS8623 [CAN8199349.1]
  BCOCO1EN2_LOCUS18209 [CAN8218650.1]
  BCOCO1EN1_LOCUS18632 [CAN8218683.1]
  BCOCO1EN1_LOCUS1054 [CAN8184601.1]
GH38
  BCOCO1EN2_LOCUS2602 [CAN8187231.1]
  BCOCO1EN2_LOCUS2989 [CAN8188004.1]
  BCOCO1EN1_LOCUS12964 [CAN8208121.1]
  BCOCO1EN1_LOCUS20156 [CAN8220461.1]
  BCOCO1EN1_LOCUS2808 [CAN8187240.1]
  BCOCO1EN2_LOCUS13028 [CAN8207630.1]
  BCOCO1EN1_LOCUS3185 [CAN8187995.1]
GH39
  BCOCO1EN1_LOCUS19788 [CAN8220093.1]
GH47
  BCOCO1EN1_LOCUS11186 [CAN8204243.1]
  BCOCO1EN1_LOCUS4712 [CAN8191062.1]
  BCOCO1EN1_LOCUS8438 [CAN8198205.1]
  BCOCO1EN2_LOCUS4554 [CAN8191121.1]
  BCOCO1EN1_LOCUS6822 [CAN8195242.1]
  BCOCO1EN1_LOCUS9401 [CAN8200463.1]
  BCOCO1EN1_LOCUS18262 [CAN8217810.1]
  BCOCO1EN2_LOCUS11576 [CAN8204931.1]
  BCOCO1EN2_LOCUS8199 [CAN8198465.1]
  BCOCO1EN2_LOCUS17862 [CAN8218087.1]
  BCOCO1EN2_LOCUS9291 [CAN8200596.1]
  BCOCO1EN2_LOCUS6571 [CAN8195195.1]
  BCOCO1EN2_LOCUS2064 [CAN8185898.1]
  BCOCO1EN1_LOCUS2273 [CAN8186253.1]
GH56
  BCOCO1EN2_LOCUS14165 [CAN8210222.1]
  BCOCO1EN2_LOCUS14166 [CAN8210223.1]
  BCOCO1EN2_LOCUS1932 [CAN8185634.1]
  BCOCO1EN2_LOCUS1856 [CAN8185482.1]
  BCOCO1EN1_LOCUS2138 [CAN8186118.1]
  BCOCO1EN1_LOCUS2054 [CAN8185989.1]
  BCOCO1EN1_LOCUS2053 [CAN8185987.1]
  BCOCO1EN1_LOCUS14460 [CAN8210824.1]
  BCOCO1EN2_LOCUS1855 [CAN8185480.1]
  BCOCO1EN1_LOCUS14459 [CAN8210822.1]
GH59
  BCOCO1EN2_LOCUS16332 [CAN8214713.1]
  BCOCO1EN1_LOCUS16991 [CAN8215458.1]
GH63
  BCOCO1EN2_LOCUS12890 [CAN8207492.1]
  BCOCO1EN1_LOCUS12829 [CAN8207851.1]
GH65
  BCOCO1EN1_LOCUS16406 [CAN8214414.1]
  BCOCO1EN2_LOCUS15745 [CAN8213539.1]
GH79
  BCOCO1EN2_LOCUS16875 [CAN8216219.1]
  BCOCO1EN1_LOCUS17496 [CAN8216174.1]
  BCOCO1EN1_LOCUS13549 [CAN8209281.1]
  BCOCO1EN2_LOCUS13572 [CAN8208602.1]
GH84
  BCOCO1EN2_LOCUS16844 [CAN8216157.1]
  BCOCO1EN1_LOCUS12843 [CAN8207879.1]
  BCOCO1EN2_LOCUS12904 [CAN8207506.1]
  BCOCO1EN1_LOCUS17466 [CAN8216114.1]
GH85
  BCOCO1EN2_LOCUS5783 [CAN8193541.1]
  BCOCO1EN1_LOCUS6241 [CAN8194063.1]
GH89
  BCOCO1EN2_LOCUS10274 [CAN8202429.1]
  BCOCO1EN1_LOCUS10190 [CAN8202150.1]
GH99
  BCOCO1EN2_LOCUS11691 [CAN8205161.1]
  BCOCO1EN1_LOCUS11299 [CAN8204469.1]
GH116
  BCOCO1EN1_LOCUS19571 [CAN8219876.1]
GHnc
  BCOCO1EN1_LOCUS16601 [CAN8214804.1]
  BCOCO1EN2_LOCUS15937 [CAN8213923.1]
GHnc+GH1+GH1+GH1
  BCOCO1EN2_LOCUS18069 [CAN8218370.1]
GT1
  BCOCO1EN1_LOCUS17621 [CAN8216424.1]
  BCOCO1EN1_LOCUS9687 (fragment) [CAN8201079.1]
  BCOCO1EN1_LOCUS9693 [CAN8201091.1]
  BCOCO1EN1_LOCUS3262 [CAN8188376.1]
  BCOCO1EN1_LOCUS9691 (fragment) [CAN8201087.1]
  BCOCO1EN2_LOCUS9557 (fragment) [CAN8201060.1]
  BCOCO1EN2_LOCUS13827 [CAN8209113.1]
  BCOCO1EN2_LOCUS17770 [CAN8217902.1]
  BCOCO1EN1_LOCUS9686 (fragment) [CAN8201077.1]
  BCOCO1EN1_LOCUS13829 [CAN8209561.1]
  BCOCO1EN1_LOCUS9685 (fragment) [CAN8201075.1]
  BCOCO1EN1_LOCUS18170 [CAN8217627.1]
  BCOCO1EN1_LOCUS13324 [CAN8208840.1]
  BCOCO1EN1_LOCUS9689 (fragment) [CAN8201083.1]
  BCOCO1EN1_LOCUS9688 (fragment) [CAN8201081.1]
  BCOCO1EN1_LOCUS9692 (fragment) [CAN8201089.1]
  BCOCO1EN1_LOCUS9690 (fragment) [CAN8201085.1]
  BCOCO1EN2_LOCUS13406 [CAN8208270.1]
  BCOCO1EN2_LOCUS16995 [CAN8216459.1]
  BCOCO1EN2_LOCUS9555 [CAN8201056.1]
  BCOCO1EN2_LOCUS9556 (fragment) [CAN8201058.1]
  BCOCO1EN2_LOCUS3388 [CAN8188684.1]
GT2
  BCOCO1EN2_LOCUS2550 [CAN8187041.1]
  BCOCO1EN2_LOCUS4785 [CAN8191583.1]
  BCOCO1EN1_LOCUS7169 [CAN8195940.1]
  BCOCO1EN1_LOCUS4944 [CAN8191526.1]
  BCOCO1EN1_LOCUS2757 [CAN8187170.1]
  BCOCO1EN2_LOCUS6920 [CAN8195890.1]
  BCOCO1EN2_LOCUS5945 [CAN8193865.1]
  BCOCO1EN2_LOCUS174 [CAN8182000.1]
  BCOCO1EN1_LOCUS6454 [CAN8194276.1]
  BCOCO1EN1_LOCUS186 [CAN8183733.1]
GT3
  BCOCO1EN2_LOCUS14800 [CAN8211347.1]
  BCOCO1EN1_LOCUS15748 [CAN8212593.1]
GT4
  BCOCO1EN2_LOCUS7317 [CAN8196684.1]
  BCOCO1EN2_LOCUS5268 [CAN8192549.1]
  BCOCO1EN2_LOCUS655 (fragment) [CAN8182481.1]
  BCOCO1EN1_LOCUS7193 [CAN8195988.1]
  BCOCO1EN1_LOCUS7556 [CAN8196713.1]
  BCOCO1EN2_LOCUS6948 [CAN8195945.1]
  BCOCO1EN1_LOCUS5465 [CAN8192568.1]
  BCOCO1EN1_LOCUS647 (fragment) [CAN8184194.1]
GT6
  BCOCO1EN1_LOCUS10146 (fragment) [CAN8202064.1]
  BCOCO1EN1_LOCUS8249 [CAN8197977.1]
  BCOCO1EN2_LOCUS10228 (fragment) [CAN8202337.1]
  BCOCO1EN2_LOCUS8008 [CAN8198274.1]
GT7
  BCOCO1EN1_LOCUS491 [CAN8184038.1]
  BCOCO1EN1_LOCUS6772 [CAN8195142.1]
  BCOCO1EN1_LOCUS4170 [CAN8190045.1]
  BCOCO1EN2_LOCUS13412 [CAN8208282.1]
  BCOCO1EN2_LOCUS6520 [CAN8195093.1]
  BCOCO1EN1_LOCUS17682 [CAN8216546.1]
  BCOCO1EN2_LOCUS4801 [CAN8191615.1]
  BCOCO1EN1_LOCUS13329 [CAN8208850.1]
  BCOCO1EN2_LOCUS6521 [CAN8195095.1]
  BCOCO1EN1_LOCUS18057 [CAN8217403.1]
  BCOCO1EN1_LOCUS19718 [CAN8220023.1]
  BCOCO1EN1_LOCUS16404 [CAN8214410.1]
  BCOCO1EN2_LOCUS15742 [CAN8213534.1]
  BCOCO1EN1_LOCUS6773 [CAN8195144.1]
  BCOCO1EN1_LOCUS12369 [CAN8206857.1]
  BCOCO1EN2_LOCUS491 [CAN8182317.1]
  BCOCO1EN1_LOCUS4959 [CAN8191556.1]
  BCOCO1EN2_LOCUS17055 [CAN8216579.1]
  BCOCO1EN2_LOCUS3966 [CAN8189682.1]
  BCOCO1EN2_LOCUS17657 [CAN8217680.1]
  BCOCO1EN2_LOCUS12494 [CAN8206430.1]
  BCOCO1EN2_LOCUS14953 [CAN8211653.1]
GT8
  BCOCO1EN1_LOCUS14524 [CAN8210952.1]
  BCOCO1EN2_LOCUS7134 [CAN8196318.1]
  BCOCO1EN1_LOCUS4505 [CAN8190703.1]
  BCOCO1EN1_LOCUS4257 [CAN8190271.1]
  BCOCO1EN2_LOCUS14232 [CAN8210289.1]
  BCOCO1EN1_LOCUS2293 [CAN8186273.1]
  BCOCO1EN1_LOCUS2042 [CAN8185965.1]
  BCOCO1EN2_LOCUS4293 [CAN8190480.1]
  BCOCO1EN1_LOCUS14955 [CAN8211800.1]
  BCOCO1EN2_LOCUS14682 [CAN8211111.1]
  BCOCO1EN2_LOCUS2083 [CAN8185936.1]
  BCOCO1EN2_LOCUS1844 [CAN8185458.1]
  BCOCO1EN2_LOCUS4050 [CAN8190131.1]
  BCOCO1EN1_LOCUS7378 [CAN8196357.1]
GT8+GT49
  BCOCO1EN1_LOCUS16695 [CAN8214992.1]
  BCOCO1EN1_LOCUS14919 [CAN8211742.1]
  BCOCO1EN2_LOCUS16029 [CAN8214107.1]
  BCOCO1EN2_LOCUS14648 [CAN8211043.1]
GT10
  BCOCO1EN1_LOCUS11298 [CAN8204467.1]
  BCOCO1EN1_LOCUS8430 [CAN8198189.1]
  BCOCO1EN2_LOCUS11690 [CAN8205159.1]
  BCOCO1EN2_LOCUS6771 [CAN8195593.1]
  BCOCO1EN2_LOCUS8191 [CAN8198457.1]
  BCOCO1EN2_LOCUS17014 [CAN8216497.1]
  BCOCO1EN1_LOCUS17642 [CAN8216466.1]
  BCOCO1EN1_LOCUS19796 [CAN8220101.1]
  BCOCO1EN1_LOCUS7019 [CAN8195638.1]
GT12
  BCOCO1EN1_LOCUS12625 [CAN8207292.1]
  BCOCO1EN2_LOCUS12764 [CAN8207123.1]
GT13
  BCOCO1EN1_LOCUS18018 [CAN8217324.1]
  BCOCO1EN2_LOCUS17619 [CAN8217602.1]
GT14
  BCOCO1EN2_LOCUS5846 [CAN8193667.1]
  BCOCO1EN1_LOCUS19992 [CAN8220297.1]
  BCOCO1EN2_LOCUS2887 [CAN8187800.1]
  BCOCO1EN2_LOCUS4882 [CAN8191774.1]
  BCOCO1EN1_LOCUS19886 [CAN8220191.1]
  BCOCO1EN1_LOCUS6358 [CAN8194180.1]
  BCOCO1EN1_LOCUS5081 [CAN8191803.1]
  BCOCO1EN1_LOCUS3089 [CAN8187803.1]
GT16
  BCOCO1EN1_LOCUS17254 [CAN8215721.1]
  BCOCO1EN2_LOCUS16610 [CAN8215269.1]
GT17
  BCOCO1EN1_LOCUS14840 [CAN8211584.1]
  BCOCO1EN2_LOCUS14569 [CAN8210885.1]
GT18
  BCOCO1EN1_LOCUS6435 [CAN8194257.1]
  BCOCO1EN1_LOCUS18503 [CAN8218425.1]
  BCOCO1EN2_LOCUS18078 [CAN8218388.1]
  BCOCO1EN2_LOCUS5924 [CAN8193823.1]
GT21
  BCOCO1EN1_LOCUS19756 [CAN8220061.1]
GT22
  BCOCO1EN1_LOCUS8768 [CAN8199086.1]
  BCOCO1EN1_LOCUS14432 [CAN8210768.1]
  BCOCO1EN1_LOCUS3042 [CAN8187709.1]
  BCOCO1EN2_LOCUS14135 [CAN8210192.1]
  BCOCO1EN2_LOCUS2836 [CAN8187698.1]
  BCOCO1EN2_LOCUS4301 (fragment) [CAN8190496.1]
  BCOCO1EN1_LOCUS4513 [CAN8190711.1]
  BCOCO1EN2_LOCUS8568 [CAN8199294.1]
GT23
  BCOCO1EN2_LOCUS15997 [CAN8214043.1]
  BCOCO1EN1_LOCUS16664 [CAN8214930.1]
GT24
  BCOCO1EN2_LOCUS7082 [CAN8196214.1]
  BCOCO1EN2_LOCUS8818 [CAN8199716.1]
  BCOCO1EN1_LOCUS9012 [CAN8199540.1]
  BCOCO1EN1_LOCUS7328 [CAN8196258.1]
GT25
  BCOCO1EN2_LOCUS17859 [CAN8218081.1]
  BCOCO1EN1_LOCUS8330 [CAN8198058.1]
  BCOCO1EN1_LOCUS18259 [CAN8217804.1]
  BCOCO1EN2_LOCUS8091 [CAN8198357.1]
GT27
  BCOCO1EN1_LOCUS18438 [CAN8218295.1]
  BCOCO1EN2_LOCUS18019 [CAN8218270.1]
GT27+CBM13
  BCOCO1EN2_LOCUS682 [CAN8182508.1]
  BCOCO1EN2_LOCUS713 [CAN8182539.1]
  BCOCO1EN2_LOCUS11321 [CAN8204422.1]
  BCOCO1EN1_LOCUS15979 [CAN8213560.1]
  BCOCO1EN1_LOCUS13227 [CAN8208647.1]
  BCOCO1EN2_LOCUS18255 [CAN8218742.1]
  BCOCO1EN2_LOCUS1267 [CAN8183093.1]
  BCOCO1EN1_LOCUS18677 [CAN8218773.1]
  BCOCO1EN1_LOCUS16798 [CAN8215198.1]
  BCOCO1EN2_LOCUS15075 [CAN8212867.1]
  BCOCO1EN1_LOCUS669 [CAN8184216.1]
  BCOCO1EN2_LOCUS3900 [CAN8189550.1]
  BCOCO1EN1_LOCUS698 [CAN8184245.1]
  BCOCO1EN2_LOCUS13306 [CAN8208070.1]
  BCOCO1EN1_LOCUS12639 [CAN8207306.1]
  BCOCO1EN2_LOCUS16136 [CAN8214321.1]
  BCOCO1EN2_LOCUS1586 [CAN8183412.1]
  BCOCO1EN2_LOCUS13307 [CAN8208072.1]
  BCOCO1EN1_LOCUS5626 [CAN8192890.1]
  BCOCO1EN1_LOCUS10502 [CAN8202875.1]
  BCOCO1EN2_LOCUS12778 [CAN8207137.1]
  BCOCO1EN2_LOCUS10595 [CAN8202970.1]
  BCOCO1EN1_LOCUS18449 (fragment) [CAN8218317.1]
  BCOCO1EN1_LOCUS10941 [CAN8203753.1]
  BCOCO1EN1_LOCUS4103 [CAN8189978.1]
  BCOCO1EN1_LOCUS14658 [CAN8211220.1]
  BCOCO1EN2_LOCUS18025 [CAN8218282.1]
  BCOCO1EN1_LOCUS1566 [CAN8185113.1]
  BCOCO1EN1_LOCUS1259 [CAN8184806.1]
  BCOCO1EN1_LOCUS13228 [CAN8208649.1]
  BCOCO1EN2_LOCUS5425 [CAN8192863.1]
GT27+CBMnc
  BCOCO1EN1_LOCUS7827 [CAN8197206.1]
  BCOCO1EN2_LOCUS7591 [CAN8197554.1]
GT29
  BCOCO1EN2_LOCUS5916 [CAN8193807.1]
  BCOCO1EN2_LOCUS12955 [CAN8207557.1]
  BCOCO1EN2_LOCUS8099 [CAN8198365.1]
  BCOCO1EN2_LOCUS17662 [CAN8217690.1]
  BCOCO1EN1_LOCUS19680 [CAN8219985.1]
  BCOCO1EN1_LOCUS19649 [CAN8219954.1]
  BCOCO1EN2_LOCUS7227 (fragment) [CAN8196503.1]
  BCOCO1EN2_LOCUS5915 [CAN8193805.1]
  BCOCO1EN1_LOCUS12896 [CAN8207985.1]
  BCOCO1EN1_LOCUS2571 [CAN8186852.1]
  BCOCO1EN1_LOCUS8869 [CAN8199187.1]
  BCOCO1EN1_LOCUS1441 [CAN8184988.1]
  BCOCO1EN1_LOCUS7466 (fragment) [CAN8196534.1]
  BCOCO1EN1_LOCUS6427 [CAN8194249.1]
  BCOCO1EN2_LOCUS6466 [CAN8194985.1]
  BCOCO1EN1_LOCUS138 [CAN8183685.1]
  BCOCO1EN2_LOCUS125 [CAN8181951.1]
  BCOCO1EN2_LOCUS17678 [CAN8217721.1]
  BCOCO1EN1_LOCUS9032 [CAN8199569.1]
  BCOCO1EN2_LOCUS2716 [CAN8187458.1]
  BCOCO1EN1_LOCUS20275 [CAN8220580.1]
  BCOCO1EN1_LOCUS6724 [CAN8195046.1]
  BCOCO1EN2_LOCUS8676 [CAN8199402.1]
  BCOCO1EN2_LOCUS15014 [CAN8211775.1]
  BCOCO1EN2_LOCUS1455 [CAN8183281.1]
  BCOCO1EN1_LOCUS18081 [CAN8217450.1]
  BCOCO1EN1_LOCUS2918 [CAN8187461.1]
  BCOCO1EN1_LOCUS18080 [CAN8217448.1]
  BCOCO1EN1_LOCUS18062 [CAN8217413.1]
  BCOCO1EN2_LOCUS8100 (fragment) [CAN8198366.1]
  BCOCO1EN2_LOCUS2362 [CAN8186665.1]
  BCOCO1EN1_LOCUS8339 [CAN8198067.1]
  BCOCO1EN1_LOCUS8338 [CAN8198066.1]
  BCOCO1EN2_LOCUS17679 [CAN8217723.1]
  BCOCO1EN1_LOCUS15960 [CAN8212805.1]
  BCOCO1EN2_LOCUS8840 [CAN8199738.1]
GT31
  BCOCO1EN2_LOCUS1381 [CAN8183207.1]
  BCOCO1EN1_LOCUS10604 [CAN8203079.1]
  BCOCO1EN2_LOCUS5330 [CAN8192673.1]
  BCOCO1EN2_LOCUS6898 [CAN8195846.1]
  BCOCO1EN1_LOCUS5185 [CAN8192011.1]
  BCOCO1EN1_LOCUS1370 [CAN8184917.1]
  BCOCO1EN2_LOCUS2334 [CAN8186609.1]
  BCOCO1EN2_LOCUS17841 [CAN8218045.1]
  BCOCO1EN1_LOCUS4319 [CAN8190395.1]
  BCOCO1EN2_LOCUS4236 [CAN8190366.1]
  BCOCO1EN1_LOCUS4448 [CAN8190646.1]
  BCOCO1EN2_LOCUS10691 [CAN8203162.1]
  BCOCO1EN1_LOCUS14889 [CAN8211682.1]
  BCOCO1EN1_LOCUS7700 [CAN8196998.1]
  BCOCO1EN1_LOCUS7148 [CAN8195898.1]
  BCOCO1EN2_LOCUS12762 [CAN8207121.1]
  BCOCO1EN1_LOCUS10973 [CAN8203817.1]
  BCOCO1EN1_LOCUS3388 [CAN8188518.1]
  BCOCO1EN2_LOCUS5818 [CAN8193611.1]
  BCOCO1EN2_LOCUS8455 [CAN8198974.1]
  BCOCO1EN1_LOCUS18241 [CAN8217768.1]
  BCOCO1EN2_LOCUS4111 [CAN8190192.1]
  BCOCO1EN1_LOCUS5531 [CAN8192700.1]
  BCOCO1EN2_LOCUS7460 [CAN8196973.1]
  BCOCO1EN2_LOCUS4990 [CAN8191990.1]
  BCOCO1EN1_LOCUS18682 [CAN8218783.1]
  BCOCO1EN1_LOCUS2543 [CAN8186796.1]
  BCOCO1EN2_LOCUS18261 [CAN8218754.1]
  BCOCO1EN1_LOCUS8200 [CAN8197928.1]
  BCOCO1EN1_LOCUS8657 [CAN8198736.1]
  BCOCO1EN2_LOCUS14618 [CAN8210983.1]
  BCOCO1EN2_LOCUS11353 [CAN8204486.1]
  BCOCO1EN1_LOCUS6276 [CAN8194098.1]
  BCOCO1EN2_LOCUS3511 [CAN8188930.1]
GT31+GT7
  BCOCO1EN2_LOCUS2689 [CAN8187404.1]
  BCOCO1EN1_LOCUS19812 [CAN8220117.1]
  BCOCO1EN2_LOCUS1718 [CAN8183544.1]
  BCOCO1EN1_LOCUS1681 [CAN8185228.1]
  BCOCO1EN2_LOCUS18223 [CAN8218678.1]
  BCOCO1EN1_LOCUS18645 [CAN8218709.1]
  BCOCO1EN1_LOCUS2892 [CAN8187409.1]
GT32
  BCOCO1EN2_LOCUS8753 [CAN8199651.1]
  BCOCO1EN1_LOCUS15752 [CAN8212597.1]
  BCOCO1EN2_LOCUS14805 [CAN8211357.1]
  BCOCO1EN1_LOCUS15753 [CAN8212598.1]
  BCOCO1EN1_LOCUS15751 [CAN8212596.1]
  BCOCO1EN2_LOCUS14804 [CAN8211355.1]
  BCOCO1EN1_LOCUS8946 [CAN8199474.1]
  BCOCO1EN2_LOCUS14803 [CAN8211353.1]
GT33
  BCOCO1EN2_LOCUS5179 [CAN8192368.1]
  BCOCO1EN1_LOCUS5374 [CAN8192389.1]
GT35
  BCOCO1EN2_LOCUS10610 [CAN8203000.1]
  BCOCO1EN1_LOCUS10517 [CAN8202905.1]
  BCOCO1EN2_LOCUS16593 [CAN8215235.1]
  BCOCO1EN1_LOCUS17236 [CAN8215703.1]
GT41
  BCOCO1EN2_LOCUS3433 [CAN8188775.1]
  BCOCO1EN1_LOCUS3308 [CAN8188422.1]
GT43
  BCOCO1EN1_LOCUS8819 [CAN8199137.1]
  BCOCO1EN1_LOCUS6771 [CAN8195140.1]
  BCOCO1EN1_LOCUS11388 [CAN8204648.1]
  BCOCO1EN2_LOCUS6519 [CAN8195091.1]
  BCOCO1EN2_LOCUS11785 [CAN8205308.1]
  BCOCO1EN2_LOCUS8622 [CAN8199348.1]
GT47+GT64
  BCOCO1EN1_LOCUS11631 [CAN8205134.1]
  BCOCO1EN1_LOCUS200 [CAN8183747.1]
  BCOCO1EN1_LOCUS9394 [CAN8200456.1]
  BCOCO1EN1_LOCUS16656 [CAN8214914.1]
  BCOCO1EN2_LOCUS15989 (fragment) [CAN8214027.1]
  BCOCO1EN2_LOCUS12024 [CAN8205547.1]
  BCOCO1EN2_LOCUS188 [CAN8182014.1]
  BCOCO1EN2_LOCUS9284 [CAN8200582.1]
GT50
  BCOCO1EN2_LOCUS11372 (fragment) [CAN8204523.1]
  BCOCO1EN1_LOCUS10991 (fragment) [CAN8203853.1]
GT54+CBM94
  BCOCO1EN2_LOCUS14370 [CAN8210487.1]
  BCOCO1EN1_LOCUS9232 [CAN8200021.1]
  BCOCO1EN1_LOCUS7420 [CAN8196443.1]
  BCOCO1EN1_LOCUS13904 [CAN8209636.1]
  BCOCO1EN2_LOCUS9098 [CAN8200269.1]
  BCOCO1EN1_LOCUS14650 [CAN8211204.1]
  BCOCO1EN2_LOCUS13751 [CAN8208961.1]
  BCOCO1EN2_LOCUS7177 [CAN8196403.1]
  BCOCO1EN1_LOCUS4061 [CAN8189936.1]
  BCOCO1EN2_LOCUS3857 [CAN8189464.1]
GT57
  BCOCO1EN2_LOCUS17491 [CAN8217345.1]
  BCOCO1EN2_LOCUS6711 [CAN8195474.1]
  BCOCO1EN1_LOCUS17896 [CAN8217164.1]
  BCOCO1EN1_LOCUS6963 [CAN8195525.1]
GT58
  BCOCO1EN2_LOCUS4205 [CAN8190304.1]
  BCOCO1EN1_LOCUS4418 [CAN8190593.1]
GT59
  BCOCO1EN1_LOCUS14416 [CAN8210736.1]
  BCOCO1EN2_LOCUS14118 [CAN8210175.1]
GT61
  BCOCO1EN2_LOCUS1206 [CAN8183032.1]
  BCOCO1EN1_LOCUS1199 [CAN8184746.1]
  BCOCO1EN1_LOCUS2311 [CAN8186291.1]
  BCOCO1EN2_LOCUS2102 [CAN8185974.1]
GT64
  BCOCO1EN1_LOCUS18195 [CAN8217675.1]
  BCOCO1EN2_LOCUS17796 [CAN8217954.1]
GT65
  BCOCO1EN1_LOCUS4775 [CAN8191188.1]
  BCOCO1EN2_LOCUS4615 [CAN8191243.1]
GT66
  BCOCO1EN1_LOCUS1217 [CAN8184764.1]
  BCOCO1EN2_LOCUS8669 [CAN8199395.1]
  BCOCO1EN2_LOCUS1224 [CAN8183050.1]
  BCOCO1EN1_LOCUS8862 [CAN8199180.1]
GT68
  BCOCO1EN2_LOCUS9601 [CAN8201144.1]
  BCOCO1EN1_LOCUS9661 [CAN8201027.1]
GT76
  BCOCO1EN1_LOCUS9377 [CAN8200439.1]
  BCOCO1EN2_LOCUS9267 [CAN8200548.1]
GT90
  BCOCO1EN2_LOCUS6021 [CAN8194354.1]
GT92
  BCOCO1EN2_LOCUS7905 [CAN8198132.1]
  BCOCO1EN1_LOCUS8148 [CAN8197876.1]
GT98
  BCOCO1EN1_LOCUS2449 [CAN8186608.1]
  BCOCO1EN2_LOCUS274 [CAN8182100.1]
  BCOCO1EN2_LOCUS1061 [CAN8182887.1]
  BCOCO1EN1_LOCUS281 [CAN8183828.1]
  BCOCO1EN2_LOCUS2240 [CAN8186432.1]
  BCOCO1EN1_LOCUS1013 [CAN8184560.1]
GT105
  BCOCO1EN2_LOCUS7109 [CAN8196267.1]
  BCOCO1EN1_LOCUS14642 [CAN8211188.1]
  BCOCO1EN1_LOCUS14654 [CAN8211212.1]
  BCOCO1EN1_LOCUS7353 [CAN8196307.1]
  BCOCO1EN2_LOCUS14375 [CAN8210497.1]
  BCOCO1EN2_LOCUS14360 [CAN8210467.1]
  BCOCO1EN2_LOCUS14883 (fragment) [CAN8211513.1]
  BCOCO1EN1_LOCUS15829 [CAN8212674.1]
GT109
  BCOCO1EN1_LOCUS20288 [CAN8220593.1]
  BCOCO1EN1_LOCUS19489 [CAN8219794.1]
GT110
  BCOCO1EN1_LOCUS14558 [CAN8211020.1]
  BCOCO1EN2_LOCUS14268 [CAN8210325.1]
GT117
  BCOCO1EN1_LOCUS17198 [CAN8215665.1]
  BCOCO1EN2_LOCUS16551 [CAN8215151.1]
GTnc
  BCOCO1EN2_LOCUS4313 [CAN8190520.1]
  BCOCO1EN1_LOCUS7070 [CAN8195740.1]
  BCOCO1EN1_LOCUS8558 [CAN8198585.1]
  BCOCO1EN2_LOCUS6822 [CAN8195695.1]
  BCOCO1EN1_LOCUS7363 [CAN8196327.1]
  BCOCO1EN1_LOCUS18479 [CAN8218377.1]
  BCOCO1EN2_LOCUS8347 [CAN8198866.1]
  BCOCO1EN1_LOCUS4523 [CAN8190721.1]
  BCOCO1EN2_LOCUS18053 [CAN8218338.1]
PLnc
  BCOCO1EN2_LOCUS608 [CAN8182434.1]
  BCOCO1EN1_LOCUS606 [CAN8184153.1]
  BCOCO1EN1_LOCUS11212 [CAN8204295.1]
  BCOCO1EN2_LOCUS11601 [CAN8204981.1]
CE9
  BCOCO1EN2_LOCUS5154 [CAN8192318.1]
  BCOCO1EN1_LOCUS5352 [CAN8192345.1]
CE20
  BCOCO1EN2_LOCUS8660 (fragment) [CAN8199386.1]
  BCOCO1EN1_LOCUS8853 [CAN8199171.1]
CEnc
  BCOCO1EN1_LOCUS6270 [CAN8194092.1]
AA3
  BCOCO1EN2_LOCUS1946 [CAN8185662.1]
  BCOCO1EN1_LOCUS2153 [CAN8186133.1]
CBM20
  BCOCO1EN2_LOCUS10682 [CAN8203144.1]
  BCOCO1EN1_LOCUS10594 [CAN8203059.1]
  BCOCO1EN2_LOCUS13866 [CAN8209191.1]
  BCOCO1EN1_LOCUS11012 [CAN8203895.1]
  BCOCO1EN1_LOCUS13793 [CAN8209525.1]
  BCOCO1EN2_LOCUS11396 [CAN8204571.1]
CBM21
  BCOCO1EN1_LOCUS2667 [CAN8187044.1]
  BCOCO1EN2_LOCUS835 [CAN8182661.1]
  BCOCO1EN2_LOCUS4731 [CAN8191475.1]
  BCOCO1EN1_LOCUS820 [CAN8184367.1]
  BCOCO1EN1_LOCUS4888 [CAN8191414.1]
  BCOCO1EN1_LOCUS13303 [CAN8208798.1]
  BCOCO1EN2_LOCUS2457 [CAN8186855.1]
  BCOCO1EN2_LOCUS12187 [CAN8205853.1]
  BCOCO1EN1_LOCUS17551 [CAN8216284.1]
  BCOCO1EN2_LOCUS16928 [CAN8216325.1]
  BCOCO1EN2_LOCUS13383 [CAN8208224.1]
  BCOCO1EN1_LOCUS11807 [CAN8205786.1]
  BCOCO1EN2_LOCUS14206 [CAN8210263.1]
  BCOCO1EN1_LOCUS14500 [CAN8210904.1]
CBM48
  BCOCO1EN1_LOCUS5699 [CAN8193036.1]
  BCOCO1EN2_LOCUS17942 [CAN8218191.1]
  BCOCO1EN2_LOCUS5500 [CAN8193013.1]
  BCOCO1EN1_LOCUS18359 [CAN8218007.1]
CBM48+GH13
  BCOCO1EN2_LOCUS6035 [CAN8194368.1]
  BCOCO1EN1_LOCUS6608 [CAN8194814.1]
CBM50
  BCOCO1EN1_LOCUS12520 [CAN8207048.1]
  BCOCO1EN2_LOCUS2818 [CAN8187662.1]
  BCOCO1EN1_LOCUS3024 [CAN8187673.1]
  BCOCO1EN2_LOCUS12661 [CAN8206764.1]
CBM57
  BCOCO1EN2_LOCUS5519 [CAN8193051.1]
  BCOCO1EN1_LOCUS5718 [CAN8193074.1]